Organism: Chenopodium quinoa
Source: MapMan bin assignment (MapMan store resource 546)

Component (2):
aur62008845-ra, aur62025400-ra

Component (3):
aur62006327-ra aur62026365-ra aur62009116-ra

MapMan bin: External stimuli response > pathogen > pattern-triggered immunity (PTI) network > fungal elicitor response > CERK1-LYK5 chitin receptor complex
Identifier: 26.9.1.2.1
Parent bin: External stimuli response > pathogen > pattern-triggered immunity (PTI) network > fungal elicitor response
Child terms with annotated genes: External stimuli response > pathogen > pattern-triggered immunity (PTI) network > fungal elicitor response > CERK1-LYK5 chitin receptor complex > component LYK5 (2); External stimuli response > pathogen > pattern-triggered immunity (PTI) network > fungal elicitor response > CERK1-LYK5 chitin receptor complex > component CERK1 (3)
